Galactose metabolism in Rickettsiella grylli

Class: Carbohydrate metabolism. Proteins placed by automatic annotation (unreviewed entries).

Member: UDP-glucose 4-epimerase (EC 5.1.3.2). Genes: galE (RICGR_1254, A8PPB1)
  UDP-alpha-D-glucose = UDP-alpha-D-galactose [RHEA:22168]
